A KEGG organism pathway
Organism: Callithrix jacchus (white-tufted-ear marmoset) (Eukaryotes > Animals > Mammals > Primates)
Projected from a reference pathway through KEGG orthologs, so not all of it need apply to this organism.

[Interactions and regulation (reference wiring, genes placed by orthology)]
  Key: -> activation, -| inhibition, => induced expression, =| repressed expression, --- binding, -+- dissociation, ..> indirect effect, -/- lost interaction, ... state change.
  CALM2 group (CALM2, CALM1, CALML6, CALML4, CALM3, CALML5, CALML3, 118148021 [CALM]) --- MYO3A/MYO3B
  MYO3A/MYO3B --- ACTB group (ACTB, ACTG1, 100388094 [ACTB_G1], 100398645 [ACTB_G1], 100401391 [ACTB_G1], 100404409 [ACTB_G1], 100406907 [ACTB_G1], 100410882 [ACTB_G1], 100412618 [ACTB_G1], 118150586 [ACTB_G1])
  GNAQ/GNG13 -> PLCB2 group (PLCB2, PLCB3, PLCB1, PLCB4)
  PLCB2 group -> Diacylglycerol; D-myo-Inositol 1,4,5-trisphosphate
  Diacylglycerol -> PRKCA
  PRKCA -> TRPC4 (phosphorylation)
  D-myo-Inositol 1,4,5-trisphosphate -> ITPR1
  Arachidonate -> TRPC4
  Calcium cation -> PRKCA
  Calcium cation --- CALM2 group
  Calcium cation ..> TRPC4

[Genes]
  GRK3 (100396838): beta-adrenergic receptor kinase 2 isoform X1 [K00910; EC 2.7.11.15]
  GRK2 (118145540): beta-adrenergic receptor kinase 1 [K00910; EC 2.7.11.15]
  CALM2 (100386819): calmodulin-2 isoform X2 [K02183]
  CALM1 (100390180): calmodulin-1 [K02183]
  CALML6 (100392199): calmodulin-like protein 6 isoform X1 [K02183]
  CALML4 (100396690): calmodulin-like protein 4 isoform X2 [K02183]
  CALM3 (100406081): calmodulin-3 [K02183]
  CALML5 (100407929): calmodulin like 5 [K02183]
  CALML3 (100408289): calmodulin-like protein 3 [K02183]
  CALML5 (108592443): calmodulin-like protein 5 [K02183]
  118148021: calmodulin-1-like [K02183]
  PRKCA (100391814): protein kinase C alpha type [K02677; EC 2.7.11.13]
  CAMK2A (100390938): calcium/calmodulin-dependent protein kinase type II subunit alpha isoform X1 [K04515; EC 2.7.11.17]
  LOC100391424 (100391424): calcium\/calmodulin-dependent protein kinase type II subunit delta-like [K04515; EC 2.7.11.17]
  CAMK2D (100397956): calcium/calmodulin-dependent protein kinase type II subunit delta isoform X9 [K04515; EC 2.7.11.17]
  CAMK2G (100405903): calcium/calmodulin-dependent protein kinase type II subunit gamma isoform X1 [K04515; EC 2.7.11.17]
  CAMK2B (100410352): calcium/calmodulin-dependent protein kinase type II subunit beta isoform X4 [K04515; EC 2.7.11.17]
  GNG13 (108594009): guanine nucleotide-binding protein G(I)/G(S)/G(O) subunit gamma-13 [K04547]
  GNAQ (100403006): guanine nucleotide-binding protein G(q) subunit alpha isoform X2 [K04634]
  ITPR1 (100385763): inositol 1,4,5-trisphosphate receptor type 1 [K04958]
  TRPC4 (100408892): short transient receptor potential channel 4 isoform X1 [K04967]
  100388094: actin, cytoplasmic 2 [K05692]
  100398645: actin, cytoplasmic 2-like [K05692]
  100401391: actin, cytoplasmic 2-like [K05692]
  100404409: actin, cytoplasmic 1-like [K05692]
  ACTB (100406296): actin, cytoplasmic 1 [K05692]
  100406907: actin, cytoplasmic 2-like [K05692]
  ACTG1 (100409006): actin, cytoplasmic 2 [K05692]
  100410882: actin, cytoplasmic 2-like [K05692]
  100412618: actin, cytoplasmic 1 [K05692]
  118150586: actin, cytoplasmic 2-like [K05692]
  PLCB2 (100386921): 1-phosphatidylinositol 4,5-bisphosphate phosphodiesterase beta-2 isoform X1 [K05858; EC 3.1.4.11]
  PLCB3 (100400803): 1-phosphatidylinositol 4,5-bisphosphate phosphodiesterase beta-3 isoform X1 [K05858; EC 3.1.4.11]
  PLCB1 (100409716): 1-phosphatidylinositol 4,5-bisphosphate phosphodiesterase beta-1 isoform X1 [K05858; EC 3.1.4.11]
  PLCB4 (100410075): 1-phosphatidylinositol 4,5-bisphosphate phosphodiesterase beta-4 isoform X3 [K05858; EC 3.1.4.11]
  MYO3A (100407807): myosin-IIIa isoform X1 [K08834; EC 2.7.11.1]
  MYO3B (100412962): myosin-IIIb isoform X1 [K08834; EC 2.7.11.1]
  DAGLA (100385981): diacylglycerol lipase-alpha isoform X1 [K13806; EC 3.1.1.116]
  DAGLB (100398065): diacylglycerol lipase-beta isoform X1 [K13806; EC 3.1.1.116]
  PPEF1 (100408145): serine/threonine-protein phosphatase with EF-hands 1 isoform X1 [K13807; EC 3.1.3.16]
  PPEF2 (100412560): serine/threonine-protein phosphatase with EF-hands 2 [K13807; EC 3.1.3.16]

This pathway is Phototransduction - fly - Callithrix jacchus (white-tufted-ear marmoset).
KEGG pathway cjc04745
Class: Organismal Systems > Sensory system
